A KEGG organism pathway
Organism: Pseudoalteromonas piratica (Prokaryotes > Bacteria > other Gammaproteobacteria > Pseudoalteromonas)
Derived from the reference map by orthology, which does not show that the pathway is active here.

[Reaction sequence 1 (genes listed for only part of it)]
(1) D-Glucose 1-phosphate => UDP-glucose. UTP + D-Glucose 1-phosphate <=> Diphosphate + UDP-glucose (R00289, EC 2.7.7.9). Catalysed by UTP--glucose-1-phosphate uridylyltransferase: OM33_06985, OM33_09895, OM33_12565.
(2) UDP-glucose => Amylose. Reaction R00292. No gene is listed for this step.
(3) From the substrate of step 1: D-Glucose 1-phosphate => ADP-glucose. ATP + D-Glucose 1-phosphate <=> Diphosphate + ADP-glucose (R00948, EC 2.7.7.27). Catalysed by glucose-1-phosphate adenylyltransferase: glgC (OM33_16330).
(4) ADP-glucose => Amylose. ADP-glucose + Amylose <=> ADP + Amylose (R02421, EC 2.4.1.21). Catalysed by starch synthase: OM33_16335.
(5) Amylose <=> Starch (R02110, EC 2.4.1.18). Catalysed by 1,4-alpha-glucan branching enzyme: OM33_16315.

[Reaction sequence 2]
(1) Starch => D-Glucose 1-phosphate. Starch + Orthophosphate <=> Amylose + D-Glucose 1-phosphate (R02111, EC 2.4.1.1). Catalysed by glycogen phosphorylase: OM33_16325.
(2) D-Glucose 1-phosphate <=> D-Glucose 6-phosphate (R08639, EC 5.4.2.2). Catalysed by phosphoglucomutase: OM33_10885.

[Further reactions]
* Starch => Maltodextrin. Starch + n H2O <=> (n+1) Maltodextrin (R11261, EC 3.2.1.68). Catalysed by isoamylase: OM33_16320.
* D-Glucose => D-Glucose 6-phosphate. ATP + D-Glucose <=> ADP + D-Glucose 6-phosphate (R00299, EC 2.7.1.2). Catalysed by glucokinase: OM33_09850; glucokinase: OM33_20640.
* D-Glucose 6-phosphate <=> D-Fructose 6-phosphate (R00771, EC 5.3.1.9). Catalysed by glucose-6-phosphate isomerase: OM33_06700, pgi (OM33_09530).
* alpha,alpha-Trehalose => alpha,alpha'-Trehalose 6-phosphate. alpha,alpha-Trehalose + Protein N(pi)-phospho-L-histidine <=> alpha,alpha'-Trehalose 6-phosphate + Protein histidine (R02780, EC 2.7.1.201). Catalysed by sugar PTS system EIIA component: OM33_09680.
* Cellobiose => D-Glucose. Cellobiose + H2O <=> 2 D-Glucose (R00306, EC 3.2.1.21). Catalysed by beta-glucosidase: OM33_21270; beta-glucosidase: OM33_21260.
* Cellodextrin => Cellobiose + D-Glucose. Cellodextrin + (n-2) H2O <=> (n-2) D-Glucose + Cellobiose (R02887, EC 3.2.1.21). Catalysed by beta-glucosidase: OM33_21270; beta-glucosidase: OM33_21260.
* Starch => D-Glucose. Starch + H2O <=> D-Glucose + Starch (R01790, EC 3.2.1.3). Catalysed by glucoamylase: OM33_09840.
* Starch <=> Dextrin + Maltose (R02112, EC 3.2.1.1). Catalysed by alpha-amylase: OM33_20925.
* Maltose => D-Glucose. Maltose + H2O <=> 2 D-Glucose (R00028, EC 3.2.1.20). Catalysed by alpha-glucosidase: OM33_02635, OM33_09810.
* Maltose => Maltose 6'-phosphate. Protein N(pi)-phospho-L-histidine + Maltose <=> Protein histidine + Maltose 6'-phosphate (R04111, EC 2.7.1.208). Catalysed by sugar PTS system EIIA component: OM33_09680.
* Dextrin => D-Glucose. Dextrin + H2O <=> D-Glucose + Dextrin (R01791, EC 3.2.1.3). Catalysed by glucoamylase: OM33_09840.
* Maltodextrin => Maltose. Maltodextrin + H2O <=> Maltose (R11262, EC 3.2.1.1). Catalysed by alpha-amylase: OM33_20925.
* Sucrose => D-Glucose + D-Fructose. Sucrose + H2O <=> D-Fructose + D-Glucose (R00801, EC 3.2.1.20). Catalysed by alpha-glucosidase: OM33_02635, OM33_09810.
* D-Fructose => D-Fructose 6-phosphate. ATP + D-Fructose <=> ADP + D-Fructose 6-phosphate (R00760, EC 2.7.1.4). Catalysed by fructokinase: OM33_16805, OM33_19890.
* Sucrose <=> D-Fructose + D-Glucose 1-phosphate. Sucrose + Orthophosphate <=> D-Fructose + D-Glucose 1-phosphate (R00803, EC 2.4.1.7). Catalysed by sucrose phosphorylase: OM33_12570.
* beta-D-Glucoside => D-Glucose. beta-D-Glucoside + H2O <=> D-Glucose + ROH (R03527, EC 3.2.1.21). Catalysed by beta-glucosidase: OM33_21270; beta-glucosidase: OM33_21260.

This pathway is Starch and sucrose metabolism - Pseudoalteromonas piratica.
KEGG pathway pseo00500
Class: Metabolism > Carbohydrate metabolism

[Modules complete in this genome]
* Glycogen biosynthesis, glucose-1P => glycogen/starch (M00854)
